DNA replication in Vagococcus martis

Class: Genetic information processing. Proteins placed by automatic annotation (unreviewed entries).

Member: ribonucleoside-diphosphate reductase (EC 1.17.4.1). Genes: BW731_04445 (A0A1V4DGA5), BW731_04440 (A0A1V4DKE2)
  a 2'-deoxyribonucleoside 5'-diphosphate + [thioredoxin]-disulfide + H2O = a ribonucleoside 5'-diphosphate + [thioredoxin]-dithiol [RHEA:23252]
